# Galactose metabolism - Escherichia sp. E4742
KEGG pathway esz00052
Organism: Escherichia sp. E4742 (Prokaryotes > Bacteria > Enterobacteria > Escherichia)
Genes are placed on KEGG's reference pathway by orthology. The organism may not use every step.
Class: Metabolism > Carbohydrate metabolism

Galactose degradation, Leloir pathway, galactose => alpha-D-glucose-1P (module M00632, complete in this genome):
Step 1: D-Galactose <=> alpha-D-Galactose (R10619, EC 5.1.3.3). Catalysed by aldose 1-epimerase: FEM44_09195, galM (FEM44_18285).
Step 2: alpha-D-Galactose => alpha-D-Galactose 1-phosphate. ATP + alpha-D-Galactose <=> ADP + alpha-D-Galactose 1-phosphate (R01092, EC 2.7.1.6). Catalysed by galactokinase: galK (FEM44_18290).
Step 3: alpha-D-Galactose 1-phosphate + UDP-glucose <=> UDP-alpha-D-galactose + D-Glucose 1-phosphate. UDP-glucose + alpha-D-Galactose 1-phosphate <=> D-Glucose 1-phosphate + UDP-alpha-D-galactose (R00955, EC 2.7.7.12). Catalysed by UDPglucose--hexose-1-phosphate uridylyltransferase: galT (FEM44_18295).
Step 4: UDP-alpha-D-galactose <=> UDP-glucose. UDP-glucose <=> UDP-alpha-D-galactose (R00291, EC 5.1.3.2). Catalysed by UDP-glucose 4-epimerase: galE (FEM44_18300).

Galactonate degradation, De Ley-Doudoroff pathway, galactonate => glycerate-3P (module M00552, complete in this genome):
Step 1: D-Galactonate => 2-Dehydro-3-deoxy-D-galactonate. D-Galactonate <=> 2-Dehydro-3-deoxy-D-galactonate + H2O (R03033, EC 4.2.1.6). Catalysed by galactonate dehydratase: dgoD (FEM44_10205).
Step 2: 2-Dehydro-3-deoxy-D-galactonate => 2-Dehydro-3-deoxy-6-phospho-D-galactonate. ATP + 2-Dehydro-3-deoxy-D-galactonate <=> ADP + 2-Dehydro-3-deoxy-6-phospho-D-galactonate (R03387, EC 2.7.1.58). Catalysed by 2-dehydro-3-deoxygalactonokinase: FEM44_09455.
Step 3: 2-Dehydro-3-deoxy-6-phospho-D-galactonate => D-Glyceraldehyde 3-phosphate. 2-Dehydro-3-deoxy-6-phospho-D-galactonate <=> Pyruvate + D-Glyceraldehyde 3-phosphate (R01064, EC 4.1.2.21). Catalysed by 2-dehydro-3-deoxyphosphogalactonate aldolase: FEM44_09460.
Step 4: D-Glyceraldehyde 3-phosphate => 3-Phospho-D-glyceroyl phosphate. D-Glyceraldehyde 3-phosphate + Orthophosphate + NAD+ <=> 3-Phospho-D-glyceroyl phosphate + NADH + H+ (R01061, EC 1.2.1.12). Catalysed by glyceraldehyde 3-phosphate dehydrogenase (phosphorylating): gap (FEM44_22185), gapA (FEM44_23785).
Step 5: 3-Phospho-D-glyceroyl phosphate => 3-Phospho-D-glycerate. ATP + 3-Phospho-D-glycerate <=> ADP + 3-Phospho-D-glyceroyl phosphate (R01512, EC 2.7.2.3). Catalysed by phosphoglycerate kinase: FEM44_04505.

Further reactions:
D-Tagatose <=> D-Tagatose 6-phosphate. ATP + D-Tagatose <=> ADP + D-Tagatose 6-phosphate (R02927, EC 2.7.1.101). Catalysed by tagatose kinase: FEM44_07290, FEM44_07320.
D-Tagatose 6-phosphate <=> D-Tagatose 1,6-bisphosphate. D-Tagatose 6-phosphate + ATP <=> D-Tagatose 1,6-bisphosphate + ADP (R03236, EC 2.7.1.11). Catalysed by 6-phosphofructokinase 1: pfkA (FEM44_11250); 6-phosphofructokinase 2: pfkB (FEM44_23550).
D-Tagatose 1,6-bisphosphate <=> Glycerone phosphate + D-Glyceraldehyde 3-phosphate (R01069, EC 4.1.2.40). Catalysed by tagatose 1,6-diphosphate aldolase GatY/KbaY: gatY (FEM44_00695), kbaY (FEM44_06720), FEM44_07310; D-tagatose-1,6-bisphosphate aldolase subunit GatZ/KbaZ: gatZ (FEM44_00690), kbaZ (FEM44_06690).
D-Tagatose 6-phosphate <=> D-Tagatose 1,6-bisphosphate. CTP + D-Tagatose 6-phosphate <=> CDP + D-Tagatose 1,6-bisphosphate (R03237, EC 2.7.1.11). Catalysed by 6-phosphofructokinase 1: pfkA; 6-phosphofructokinase 2: pfkB.
D-Tagatose 6-phosphate <=> D-Tagatose 1,6-bisphosphate. UTP + D-Tagatose 6-phosphate <=> UDP + D-Tagatose 1,6-bisphosphate (R03238, EC 2.7.1.11). Catalysed by 6-phosphofructokinase 1: pfkA; 6-phosphofructokinase 2: pfkB.
D-Tagatose 6-phosphate <=> D-Tagatose 1,6-bisphosphate. ITP + D-Tagatose 6-phosphate <=> IDP + D-Tagatose 1,6-bisphosphate (R03239, EC 2.7.1.11). Catalysed by 6-phosphofructokinase 1: pfkA; 6-phosphofructokinase 2: pfkB.
Galactitol => Galactitol 1-phosphate. Galactitol + Protein N(pi)-phospho-L-histidine <=> Galactitol 1-phosphate + Protein histidine (R05570, EC 2.7.1.200). Catalysed by galactitol PTS system EIIA component: gatA (FEM44_00685); galactitol PTS system EIIB component: gatB (FEM44_00680); galactitol PTS system EIIC component: FEM44_00675.
Galactitol 1-phosphate => D-Tagatose 6-phosphate. Galactitol 1-phosphate + NAD+ <=> D-Tagatose 6-phosphate + NADH + H+ (R05571, EC 1.1.1.251). Catalysed by galactitol-1-phosphate 5-dehydrogenase: gatD (FEM44_00670).
D-Galactose <=> D-Tagatose (R13545, EC 5.3.1.4). Catalysed by L-arabinose isomerase: araA (FEM44_14795).
Lactose => alpha-D-Glucose + D-Galactose. Lactose + H2O <=> alpha-D-Glucose + D-Galactose (R01678, EC 3.2.1.23). Catalysed by beta-galactosidase: FEM44_16295; evolved beta-galactosidase subunit alpha: ebgA (FEM44_06435); evolved beta-galactosidase subunit beta: FEM44_06440.
alpha-D-Glucose <=> alpha-D-Glucose 6-phosphate. ATP + alpha-D-Glucose <=> ADP + alpha-D-Glucose 6-phosphate (R01786, EC 2.7.1.2). Catalysed by glucokinase: FEM44_01990.
Galactan => D-Galactose. Galactan + H2O <=> D-Galactose + Galactan (R01105, EC 3.2.1.23). Catalysed by beta-galactosidase: FEM44_16295; beta-galactosidase: FEM44_18705.
alpha-D-Galactosyl-(1->3)-1D-myo-inositol <=> D-Galactose + myo-Inositol. alpha-D-Galactosyl-(1->3)-1D-myo-inositol + H2O <=> myo-Inositol + D-Galactose (R01194, EC 3.2.1.22). Catalysed by alpha-galactosidase: melA (FEM44_12425).
Raffinose => Sucrose. Raffinose + H2O <=> D-Galactose + Sucrose (R01103, EC 3.2.1.22). Catalysed by alpha-galactosidase: melA.
Sucrose => D-Glucose + D-Fructose. Sucrose + H2O <=> D-Fructose + D-Glucose (R00801, EC 3.2.1.20). Catalysed by alpha-glucosidase: malZ (FEM44_16555).
Melibiose => D-Galactose + D-Glucose. Melibiose + H2O <=> D-Galactose + D-Glucose (R01101, EC 3.2.1.22). Catalysed by alpha-galactosidase: melA.
Stachyose => D-Galactose + Raffinose. Stachyose + H2O <=> Raffinose + D-Galactose (R03634, EC 3.2.1.22). Catalysed by alpha-galactosidase: melA.
D-Gal alpha 1->6D-Gal alpha 1->6D-Glucose => Melibiose + D-Galactose. D-Gal alpha 1->6D-Gal alpha 1->6D-Glucose + H2O <=> D-Galactose + Melibiose (R05549, EC 3.2.1.22). Catalysed by alpha-galactosidase: melA.
D-Glucose 1-phosphate <=> UDP-glucose. UTP + D-Glucose 1-phosphate <=> Diphosphate + UDP-glucose (R00289, EC 2.7.7.9). Catalysed by UTP--glucose-1-phosphate uridylyltransferase: galF (FEM44_00065), galU (FEM44_21235).
D-Glucose 1-phosphate <=> alpha-D-Glucose 6-phosphate (R00959, EC 5.4.2.2). Catalysed by phosphoglucomutase: FEM44_17850.
3-beta-D-Galactosyl-sn-glycerol <=> Glycerol + D-Galactose. 3-beta-D-Galactosyl-sn-glycerol + H2O <=> D-Galactose + Glycerol (R01104, EC 3.2.1.22). Catalysed by alpha-galactosidase: melA.
Epimelibiose <=> D-Mannose + D-Galactose. Epimelibiose + H2O <=> D-Mannose + D-Galactose (R01329, EC 3.2.1.22). Catalysed by alpha-galactosidase: melA.
Melibiitol <=> D-Sorbitol + D-Galactose. Melibiitol + H2O <=> D-Sorbitol + D-Galactose (R02926, EC 3.2.1.22). Catalysed by alpha-galactosidase: melA.
N-Acetyl-D-galactosamine => N-Acetyl-D-galactosamine 6-phosphate. N-Acetyl-D-galactosamine + Protein N(pi)-phospho-L-histidine <=> N-Acetyl-D-galactosamine 6-phosphate + Protein histidine (R08366, EC 2.7.1.-). Catalysed by N-acetylgalactosamine PTS system EIIA component: FEM44_06710; N-acetylgalactosamine PTS system EIIB component: agaV (FEM44_06695); N-acetylgalactosamine PTS system EIIC component: FEM44_06700; N-acetylgalactosamine PTS system EIID component: FEM44_06705.
D-Galactosamine 6-phosphate => D-Tagatose 6-phosphate. D-Galactosamine 6-phosphate + H2O <=> D-Tagatose 6-phosphate + Ammonia (R08365, EC 3.5.99.-). Catalysed by D-galactosamine 6-phosphate deaminase/isomerase: FEM44_06715.
D-Galactosamine => D-Galactosamine 6-phosphate. D-Galactosamine + Protein N(pi)-phospho-L-histidine <=> D-Galactosamine 6-phosphate + Protein histidine (R08367, EC 2.7.1.-). Catalysed by N-acetylgalactosamine PTS system EIIA component: FEM44_06710; galactosamine PTS system EIIB component: agaB (FEM44_06725); galactosamine PTS system EIIC component: agaC (FEM44_06730); galactosamine PTS system EIID component: agaD (FEM44_06735).

Modules complete in this genome:
Galactonate degradation, De Ley-Doudoroff pathway, galactonate => glycerate-3P (M00552)
Galactose degradation, Leloir pathway, galactose => alpha-D-glucose-1P (M00632)
UDP-Gal biosynthesis, Gal => UDP-Gal (M00554)
